One subsystem of AGORA2 Brevibacillus brevis FJAT 0809 GLX, a genome-scale metabolic model of Brevibacillus brevis FJAT 0809 GLX, version 2.01: 10 reactions and 13 genes.

- L-Glutamate 1-semialdehyde ⇌ 5-Amino-4-oxopentanoate in the cytosol. glutamate-1-semialdehyde aminotransferase (EC 5.4.3.8), encoded by MYS_RS0102740 or MYS_RS0123625. MetaNetX MNXR2422.
- 2 5-Amino-4-oxopentanoate → 2 H2O + H+ + Porphobilinogen in the cytosol. Porphobilinogen Synthase (EC 4.2.1.24), encoded by MYS_RS0102735. Rhea 24067; KEGG R00036; MetaNetX MNXR103095.
- H2O + 4 Porphobilinogen → Hydroxymethylbilane + 4 Ammonium in the cytosol. Hydroxymethylbilane Synthase (EC 2.5.1.61, 4.3.1.8), encoded by MYS_RS0102725. Rhea 13188; KEGG R00084; MetaNetX MNXR100658.
- Hydroxymethylbilane → H2O + Uroporphyrinogen III in the cytosol. Uroporphyrinogen-Iii Synthase (EC 4.2.1.75), encoded by MYS_RS0125240 or MYS_RS0102730. KEGG R03165; MetaNetX MNXR105139.
- 4 H+ + Uroporphyrinogen III → 4 CO2 + Coproporphyrinogen III in the cytosol. Uroporphyrinogen Decarboxylase (Uroporphyrinogen Iii) (EC 4.1.1.37), encoded by MYS_RS0102785. KEGG R03197; MetaNetX MNXR105140.
- Coproporphyrinogen III + 2 H+ + O2 → 2 CO2 + 2 H2O + Protoporphyrinogen IX in the cytosol. Coproporphyrinogen Oxidase (O2 Required) (EC 1.3.3.3), encoded by MYS_RS0122700. Rhea 18260; KEGG R03220; MetaNetX MNXR96880.
- 3 O2 + 2 Protoporphyrinogen IX → 6 H2O + 2 Protoporphyrin in the cytosol. protoporphyrin hydrolase (EC 1.3.3.4), encoded by MYS_RS0102795. MetaNetX MNXR69777.
- Fe2+ + Protoporphyrin → 2 H+ + Protoheme in the cytosol. Ferrochelatase, Cytosol, encoded by MYS_RS0102790 or MYS_RS0114135. MetaNetX MNXR70157.
- Farnesyl diphosphate + H2O + Protoheme → Heme O + Diphosphate in the cytosol. Heme O synthase (EC 2.5.1.-), encoded by MYS_RS0110635 or MYS_RS0116230. MetaNetX MNXR83103.
- UroporphyrinogenI + 4 H+ → 4 CO2 + Coproporphyrinogen I in the cytosol. uroporphyrinogen decarboxylase (uroporphyrinogen I) (EC 4.1.1.37), encoded by MYS_RS0102785. MetaNetX MNXR5289.

Subsystem: Heme synthesis